Lysine biosynthesis in Polaribacter reichenbachii 6Alg 8T
Subsystem of EMBL GEMs Polaribacter reichenbachii 6Alg 8T, a genome-scale metabolic model of Polaribacter reichenbachii 6Alg 8T. It holds 4 reactions and 3 genes.
The model file names no subsystems; reactions are grouped by the subsystem or pathway that their identifiers have in BiGG, VMH, KEGG or MetaCyc, so a group may be only a fragment of its pathway.

reaction | equation | compartment | EC | gene rule | PMID
DHDPRx_r: Dihydrodipicolinate reductase (NADH) reversible | 2,3-Dihydrodipicolinate + H+ + NADH <=> NAD+ + 2,3,4,5-Tetrahydrodipicolinate | cytosol | 1.3.1.26 | WP_068357751.1 | -
THPAT: L-2,3,4,5-tetrahydrodipicolinate N2-acetyltransferase | Acetyl-CoA + H2O + 2,3,4,5-Tetrahydrodipicolinate => CoA + N-Acetyl-L-2-amino-6-oxopimelate | cytosol | 2.3.1.89 | WP_068363122.1 | -
ADAPAT: E N-acetyl-L,L-diaminopimelate aminotransferase | L-Glutamate + N-Acetyl-L-2-amino-6-oxopimelate <=> 2-Oxoglutarate + N6-Acetyl-LL-2,6-diaminoheptanedioate | cytosol | 2.6.1.- | WP_068360271.1 | -
DAPDA: N-acetyl-L,L-diaminopimelate deacetylase | H2O + N6-Acetyl-LL-2,6-diaminoheptanedioate <=> LL-2,6-Diaminoheptanedioate + Acetate | cytosol | 3.5.1.47 | - | -